Glycolysis/gluconeogenesis in Parabacteroides sp D13
Subsystem of AGORA2 Parabacteroides sp D13, a genome-scale metabolic model of Parabacteroides sp D13, version 2.01. It holds 23 reactions and 41 genes.
Reactions are grouped by the subsystem they have in other AGORA2 strains.

- Acetate + ATP + Coenzyme A => Acetyl-CoA + AMP + Diphosphate in the cytoplasm. Acetyl Coenzyme A Synthetase (EC 6.2.1.1), encoded by 563193.3.peg.3260.
- S-Acetyldihydrolipoamide + Coenzyme A <=> Acetyl-CoA + dihydrolipoamide in the cytoplasm. pyruvate dehydrogenase (dihydrolipoamide) reversible (EC 2.3.1.12), encoded by 563193.3.peg.1442.
- dihydrolipoamide + Nicotinamide adenine dinucleotide => proton + lipoamide + Nicotinamide adenine dinucleotide - reduced in the cytoplasm. pyruvate dehydrogenase (dihydrolipoamide dehydrogenase) (EC 1.8.1.4), encoded by 563193.3.peg.130 or 563193.3.peg.1402 or 563193.3.peg.1444.
- D-Glycerate 2-phosphate <=> Water + Phosphoenolpyruvate in the cytoplasm. Enolase (EC 4.2.1.11), encoded by 563193.3.212_3.peg or 563193.3.2848_3.peg.
- ADP + proton + Phosphoenolpyruvate => ATP + Pyruvate in the cytoplasm. Pyruvate Kinase (EC 2.7.1.40), encoded by 563193.3.878_36.peg.
- ATP + hydrogenphosphate + Pyruvate => AMP + proton + Phosphoenolpyruvate + Diphosphate in the cytoplasm. Pyruvate,phosphate dikinase. (EC 2.7.9.1), encoded by 563193.3.peg.1762.
- beta D-glucose <=> D-glucose in the cytoplasm. aldose 1-epimerase (glucose), reversible (EC 5.1.3.3), encoded by 563193.3.peg.1226 or 563193.3.peg.607.
- ATP + D-glucose => ADP + D-Glucose 6-phosphate + proton in the cytoplasm. Hexokinase (D-Glucose:ATP) (EC 2.7.1.1, 2.7.1.2), encoded by 563193.3.peg.11 or 563193.3.peg.1262 or 563193.3.peg.1976 or 563193.3.peg.432 or 563193.3.peg.890.
- D-Glucose 6-phosphate <=> beta-D-glucose 6-phosphate in the cytoplasm. alpha-D-Glucose 6-phosphate ketol-isomerase (EC 5.3.1.9), encoded by 563193.3.peg.4362 or 563193.3.peg.889.
- beta-D-glucose 6-phosphate <=> D-Fructose 6-phosphate in the cytoplasm. beta-D-Glucose 6-phosphate ketol-isomerase (EC 5.3.1.9), encoded by 563193.3.peg.4362 or 563193.3.peg.889.
- ATP + D-Fructose 6-phosphate => ADP + D-Fructose 1,6-bisphosphate + proton in the cytoplasm. Phosphofructokinase (EC 2.7.1.11), encoded by 563193.3.346_22.peg or 563193.3.4223_22.peg or 563193.3.598_22.peg.
- D-Fructose 1,6-bisphosphate <=> Dihydroxyacetone phosphate + Glyceraldehyde 3-phosphate in the cytoplasm. Fructose-Bisphosphate Aldolase (EC 4.1.2.13), encoded by 563193.3.2141_4.peg or 563193.3.3230_5.peg or 563193.3.350_4.peg.
- Dihydroxyacetone phosphate <=> Glyceraldehyde 3-phosphate in the cytoplasm. Triose-Phosphate Isomerase (EC 5.3.1.1), encoded by 563193.3.3664_45.peg.
- Glyceraldehyde 3-phosphate + Nicotinamide adenine dinucleotide + hydrogenphosphate <=> 3-Phospho-D-glyceroyl phosphate + proton + Nicotinamide adenine dinucleotide - reduced in the cytoplasm. Glyceraldehyde-3-Phosphate Dehydrogenase (EC 1.2.1.12, 1.2.1.59), encoded by 563193.3.3843_11.peg.
- 3-Phospho-D-glycerate + ATP <=> 3-Phospho-D-glyceroyl phosphate + ADP in the cytoplasm. Phosphoglycerate Kinase (EC 2.7.2.3), encoded by 563193.3.1429_30.peg.
- D-Fructose 1,6-bisphosphate + Water => D-Fructose 6-phosphate + hydrogenphosphate in the cytoplasm. Fructose-Bisphosphatase (EC 3.1.3.11), encoded by 563193.3.518_9.peg.
- D-Fructose 6-phosphate + Diphosphate => D-Fructose 1,6-bisphosphate + proton + hydrogenphosphate in the cytoplasm. Pyrophosphate--fructose 6-phosphate 1-phosphotransferase, beta subunit (EC 2.7.1.90), encoded by 563193.3.2736_26.peg.
- D-Glucose 6-phosphate <=> D-Fructose 6-phosphate in the cytoplasm. Glucose-6-Phosphate Isomerase (EC 5.3.1.9), encoded by 563193.3.4362_27.peg or 563193.3.889_27.peg or 563193.3.891_28.peg.
- beta D-Glucose 1-phosphate <=> beta-D-glucose 6-phosphate in the cytoplasm. phosphoglucomutase (EC 5.4.2.2), encoded by 563193.3.peg.4365.
- D-Glucose 1-phosphate <=> D-Glucose 6-phosphate in the cytoplasm. Phosphoglucomutase (EC 5.4.2.2, 5.4.2.5, 5.4.2.8), encoded by 563193.3.peg.3067.
- ATP + beta D-glucose => ADP + beta-D-glucose 6-phosphate + proton in the cytoplasm. ATPD-glucose 6-phosphotransferase (EC 2.7.1.1), encoded by 563193.3.peg.11 or 563193.3.peg.1262 or 563193.3.peg.1976 or 563193.3.peg.432 or 563193.3.peg.890.
- ATP + D-Tagatose 6-phosphate => ADP + proton + D-Tagatose 1,6-biphosphate in the cytoplasm. Phosphofructokinase (EC 2.7.1.11), encoded by 563193.3.peg.346 or 563193.3.peg.4223 or 563193.3.peg.598.
- D-Glycerate 2-phosphate <=> 3-Phospho-D-glycerate in the cytoplasm. Phosphoglycerate Mutase (EC 5.4.2.1, 5.4.2.11, 5.4.2.12), encoded by 563193.3.1349_33.peg or 563193.3.349_33.peg or 563193.3.3586_33.peg or 563193.3.3615_34.peg.

Genes: 563193.3.peg.3260, 563193.3.212_3.peg, 563193.3.2848_3.peg, 563193.3.2141_4.peg, 563193.3.3230_5.peg, 563193.3.350_4.peg, 563193.3.518_9.peg, 563193.3.peg.4362, 563193.3.peg.889, 563193.3.peg.1226, 563193.3.peg.607, 563193.3.3843_11.peg, 563193.3.peg.11, 563193.3.peg.1262, 563193.3.peg.1976, 563193.3.peg.432, 563193.3.peg.890, 563193.3.peg.1442, 563193.3.peg.130, 563193.3.peg.1402, 563193.3.peg.1444, 563193.3.346_22.peg, 563193.3.4223_22.peg, 563193.3.598_22.peg, 563193.3.2736_26.peg, 563193.3.peg.346, 563193.3.peg.4223, 563193.3.peg.598, 563193.3.4362_27.peg, 563193.3.889_27.peg, 563193.3.891_28.peg, 563193.3.1429_30.peg, 563193.3.1349_33.peg, 563193.3.349_33.peg, 563193.3.3586_33.peg, 563193.3.3615_34.peg, 563193.3.peg.3067, 563193.3.peg.4365, 563193.3.peg.1762, 563193.3.878_36.peg, 563193.3.3664_45.peg